3-deoxy-D-manno-octulosonate biosynthesis in Vibrio eleionomae

Class: Carbohydrate biosynthesis. Proteins placed by automatic annotation (unreviewed entries).

Sub-pathway: 3-deoxy-D-manno-octulosonate from D-ribulose 5-phosphate
Step 2 of 3: 3-deoxy-8-phosphooctulonate synthase (EC 2.5.1.55). Genes: kdsA (F9817_02260, A0A7X4LHJ7), kdsA (F9817_22455, A0A7X4LQG0)
  D-arabinose 5-phosphate + phosphoenolpyruvate + H2O = 3-deoxy-alpha-D-manno-2-octulosonate-8-phosphate + phosphate [RHEA:14053]
